Pyrimidine biosynthesis in Methylotuvimicrobium alcaliphilum 20Z

Genome GCF_000968535.2 (Gammaproteobacteria); 10 of 10 orthologous groups present.

- PyrB, Asparta (COG0540; Hte carbamoyltransferase, catalytic subunit): MEALZ_RS19080 (WP_014150291.1, 320 aa)
- PyrC, Dihydroorotase (COG0418; EC 3.5.2.3): MEALZ_RS10985 (WP_014148709.1, 349 aa)
  (S)-dihydroorotate + H2O = N-carbamoyl-L-aspartate + H(+)
- AllB, Dihydroorotase (COG0044; EC 3.5.2.3): MEALZ_RS19085 (WP_014150292.1, 429 aa)
  (S)-dihydroorotate + H2O = N-carbamoyl-L-aspartate + H(+)
- PyrD, Dihydroorotate dehydrogenase (COG0167; EC 1.3.5.2): MEALZ_RS02940 (WP_014147104.1, 337 aa)
  (S)-dihydroorotate + a quinone = orotate + a quinol
- PyrE, Orotate phosphoribosyltransferase (COG0461; EC 2.4.2.10): MEALZ_RS00800 (WP_014146671.1, 213 aa)
  orotidine 5'-phosphate + diphosphate = orotate + 5-phospho-alpha-D-ribose 1-diphosphate
- PyrF, Orotidine-5'-phosphate decarboxylase (COG0284; EC 4.1.1.23): MEALZ_RS02770 (WP_014147066.1, 241 aa)
  orotidine 5'-phosphate + H(+) = UMP + CO2
- Adk, Adenylate kinase (COG0563; EC 2.7.4.3): MEALZ_RS17295 (WP_014149947.1, 212 aa)
  AMP + ATP = 2 ADP
- PyrH, Uridylate kinase (COG0528; EC 2.7.4.22): MEALZ_RS14425 (WP_014149390.1, 242 aa)
  UMP + ATP = UDP + ADP
- Ndk, Nucleoside diphosphate kinase (COG0105; EC 2.7.4.6): MEALZ_RS02460 (WP_014147006.1, 143 aa)
  (1) a ribonucleoside 5'-diphosphate + ATP = a ribonucleoside 5'-triphosphate + ADP. (2) a 2'-deoxyribonucleoside 5'-diphosphate + ATP = a 2'-deoxyribonucleoside 5'-triphosphate + ADP
- PyrG, CTP synthase (UTP-ammonia lyase) (COG0504; EC 6.3.4.2): MEALZ_RS07130 (WP_014147943.1, 544 aa)
  UTP + L-glutamine + ATP + H2O = CTP + L-glutamate + ADP + phosphate + 2 H(+)
